EMBL GEMs Vibrio vulnificus CECT 4999: Carbohydrates and related molecules
Organism: Vibrio vulnificus CECT 4999
6 reactions and 4 genes.
The model file names no subsystems; reactions are grouped by the subsystem or pathway that their identifiers have in BiGG, VMH, KEGG or MetaCyc, so a group may be only a fragment of its pathway.

1. Aldehyde dehydrogenase  propanal  NAD (ALDD3)
   H2O + NAD+ + Propanal => 2 H+ + NADH + Propionate (n-C3:0)  (cytosol)
   Genes: WP_039448457.1

2. Aldehyde dehydrogenase  aminoacetaldehyde  NAD (ALDD31_1)
   H2O + NAD+ + Aminoacetaldehyde => Glycine + H+ + NADH  (cytosol)
   Genes: WP_039448457.1

3. Glyoxalate carboligase (GLXCBL), EC 4.1.1.47
   2 Glyoxylate + H+ => CO2 + 2 Hydroxy 3 oxopropanoate  (cytosol)

4. 2 hydroxy 3 oxopropionate reductase  NAD (HOXPRx), EC 1.1.1, 1.1.1.60
   (R)-Glycerate + NAD+ <=> H+ + NADH + 2 Hydroxy 3 oxopropanoate  (cytosol)
   Genes: WP_017422448.1

5. Maltodextrin glucosidase  dextrin (MLTG6)
   2 H2O + Dextrin => 2 D-Glucose  (cytosol)
   Genes: WP_039449886.1

6. Salicin 6 phosphate glucohydrolase (S6PG), EC 3.2.1.86
   H2O + Salicin 6-phosphate => D-Glucose 6-phosphate + 2 Hydroxymethyl phenol  (cytosol)
   Genes: WP_017420019.1